A KEGG organism pathway
Organism: Pseudomonas oryziphila (Prokaryotes > Bacteria > other Gammaproteobacteria > Pseudomonas)
Projected from a reference pathway through KEGG orthologs, so not all of it need apply to this organism.

Reaction sequence 1:
(1) D-Fructose 6-phosphate <=> D-Mannose 6-phosphate. D-Mannose 6-phosphate <=> D-Fructose 6-phosphate (R00772, EC 5.3.1.8). Catalysed by mannose-1-phosphate guanylyltransferase / mannose-6-phosphate isomerase: EJA05_04745.
(2) D-Mannose 6-phosphate <=> D-Mannose 1-phosphate (R01818, EC 5.4.2.8). Catalysed by phosphomannomutase / phosphoglucomutase: EJA05_27510.
(3) D-Mannose 1-phosphate => GDP-mannose. GTP + D-Mannose 1-phosphate <=> Diphosphate + GDP-mannose (R00885, EC 2.7.7.13). Catalysed by mannose-1-phosphate guanylyltransferase / mannose-6-phosphate isomerase: EJA05_04745.

Further reactions:
* D-Fructose 1,6-bisphosphate => D-Fructose 6-phosphate. D-Fructose 1,6-bisphosphate + H2O <=> D-Fructose 6-phosphate + Orthophosphate (R00762, EC 3.1.3.11). Catalysed by fructose-1,6-bisphosphatase I: EJA05_26225.
* D-Fructose 1,6-bisphosphate <=> D-Glyceraldehyde 3-phosphate. D-Fructose 1,6-bisphosphate <=> Glycerone phosphate + D-Glyceraldehyde 3-phosphate (R01068, EC 4.1.2.13). Catalysed by fructose-bisphosphate aldolase, class II: fba (EJA05_25800).
* D-Glyceraldehyde 3-phosphate <=> Glycerone phosphate (R01015, EC 5.3.1.1). Catalysed by triosephosphate isomerase (TIM): EJA05_03880.
* D-Fructose 1-phosphate <=> Glycerone phosphate + D-Glyceraldehyde (R02568, EC 4.1.2.13). Catalysed by fructose-bisphosphate aldolase, class II: fba.
* D-Fructose 1-phosphate => D-Fructose 1,6-bisphosphate. ATP + D-Fructose 1-phosphate <=> ADP + D-Fructose 1,6-bisphosphate (R13203, EC 2.7.1.56). Catalysed by 1-phosphofructokinase: pfkB (EJA05_23745).
* D-Fructose => D-Fructose 1-phosphate. Protein N(pi)-phospho-L-histidine + D-Fructose <=> Protein histidine + D-Fructose 1-phosphate (R03232, EC 2.7.1.202). Catalysed by fructose PTS system EIIBC or EIIC component: EJA05_23740.
* GDP-mannose => GDP-D-mannuronate. GDP-mannose + H2O + 2 NAD+ <=> GDP-D-mannuronate + 2 NADH + 2 H+ (R00880, EC 1.1.1.132). Catalysed by GDP-mannose 6-dehydrogenase: EJA05_04800.
* GDP-D-mannuronate => (beta-D-Mannuronate)n. GDP-D-mannuronate + (beta-D-Mannuronate)n <=> (beta-D-Mannuronate)n + GDP (R08692, EC 2.4.1.33). Catalysed by mannuronan synthase: EJA05_04795; mannuronan synthase: EJA05_04790.
* (beta-D-Mannuronate)n <=> (Alginate)n (R08693, EC 5.1.3.37). Catalysed by mannuronan 5-epimerase: EJA05_04775.
* (Alginate)n <=> Oligouronide with 4-deoxy-alpha-L-erythro-hex-4-enopyranuronosyl group (R03706, EC 4.2.2.3). Catalysed by poly(beta-D-mannuronate) lyase: EJA05_04765.
* L-Fuculose 1-phosphate => (S)-Lactaldehyde + Glycerone phosphate. L-Fuculose 1-phosphate <=> Glycerone phosphate + (S)-Lactaldehyde (R02262, EC 4.1.2.17). Catalysed by L-fuculose-phosphate aldolase: EJA05_12515.
* L-Fucose => L-Fucono-1,5-lactone. L-Fucose + NAD+ <=> L-Fucono-1,5-lactone + NADH + H+ (R08926, EC 1.1.1.122). Catalysed by D-threo-aldose 1-dehydrogenase: EJA05_13325.

Compounds on the reference map, across all species:
D-Fructose 6-phosphate; D-Fructose; GDP-mannose; Glycerone phosphate; D-Glyceraldehyde 3-phosphate; D-Mannose; (S)-Lactate; L-Sorbose; alpha-D-Glucose; D-Mannose 6-phosphate; GDP-L-fucose; D-Fructose 1,6-bisphosphate; Mannitol; (S)-Lactaldehyde; Mannan; L-Rhamnose; D-Glyceraldehyde; D-Mannose 1-phosphate; D-Mannitol 1-phosphate; beta-D-Fructose 2,6-bisphosphate; D-Sorbitol; L-Rhamnulose; GDP-D-mannuronate; L-Fucose; D-Fructose 1-phosphate; Sorbitol 6-phosphate; L-Fuculose 1-phosphate; L-Rhamnulose 1-phosphate; GDP-4-dehydro-6-deoxy-D-mannose; Fructan; D-Allose; L-Fuconate; L-Fuculose; (Alginate)n; L-Rhamnonate; L-Rhamnofuranose; 1,4-beta-D-Mannan; Sorbose 1-phosphate; D-Allose 6-phosphate; GDP-6-deoxy-D-talose; L-Fucose 1-phosphate; L-Rhamnono-1,4-lactone; GDP-6-deoxy-D-mannose; beta-D-Fructose 2-phosphate; 2-Dehydro-3-deoxy-L-fuconate; 2-Dehydro-3-deoxy-L-rhamnonate; (beta-D-Mannuronate)n; Oligouronide with 4-deoxy-alpha-L-erythro-hex-4-enopyranuronosyl group; ADP-mannose; 2-(alpha-D-Mannosyl)-3-phosphoglycerate; 2-O-(alpha-D-Mannosyl)-D-glycerate; L-Fucono-1,5-lactone; D-Allulose 6-phosphate; 2,4-Diketo-3-deoxy-L-fuconate; beta-L-Fucopyranose

This pathway is Fructose and mannose metabolism - Pseudomonas oryziphila.
KEGG pathway pory00051
Class: Metabolism > Carbohydrate metabolism

Modules complete in this genome:
* GDP-Man biosynthesis, Fru-6P => GDP-Man (M01000)

Related pathways:
* Glycolysis / Gluconeogenesis; Galactose metabolism; Ascorbate and aldarate metabolism; Amino sugar and nucleotide sugar metabolism; Pyruvate metabolism
